D-ribose degradation in Pediococcus claussenii ATCC BAA-344

Class: Carbohydrate metabolism. Proteins placed by automatic annotation (unreviewed entries).

Sub-pathway: D-ribose 5-phosphate from beta-D-ribopyranose
Step 1 of 2: D-ribose pyranase (EC 5.4.99.62). Genes: rbsD (PECL_1443, G8PEY8)
  beta-D-ribopyranose = beta-D-ribofuranose [RHEA:25432]
Step 2 of 2: ribokinase (EC 2.7.1.15). Genes: rbsK (PECL_745, G8PCQ1), rbsK (PECL_1444, G8PEY9)
  D-ribose + ATP = D-ribose 5-phosphate + ADP + H(+) [RHEA:13697]
